One subsystem of 2759694.3 (emmamglass/bacterialvaginosis_interactions), a genome-scale metabolic model of Gardnerella massiliensis: 17 reactions and 22 genes.
The model file names no subsystems; reactions are grouped by the subsystem or pathway that their identifiers have in BiGG, VMH, KEGG or MetaCyc, so a group may be only a fragment of its pathway.
Identifiers like dsd:GD606_04755 are KEGG genes, often of other species, which seem to stand in for this genome's matching genes.

- 3-Phosphoglycerate + ATP ⇌ 1,3-Bisphospho-D-glycerate + ADP in the cytosol. 3-PGK (EC 2.7.2.3), encoded by dsd:GD606_04755 or gva:HMPREF0424_0908.
- NAD + Phosphate + Glyceraldehyde3-phosphate ⇌ NADH + H+ + 1,3-Bisphospho-D-glycerate in the cytosol. 3-phosphoglyceraldehyde dehydrogenase (EC 1.2.1.12, 1.2.1.59), encoded by gva:HMPREF0424_0471.
- L-Lactate + NAD ⇌ NADH + Pyruvate + H+ in the cytosol. (S)-Lactate:NAD+ oxidoreductase (EC 1.1.1.27), encoded by gva:HMPREF0424_0663.
- ADP + Phosphoenolpyruvate + H+ ⇌ ATP + Pyruvate in the cytosol. ATP:pyruvate 2-O-phosphotransferase (EC 2.7.1.40), encoded by gva:HMPREF0424_0607.
- Pyruvate + TPP + H+ → CO2 + 2-Hydroxyethyl-ThPP in the cytosol. pyruvate dehydrogenase E1 component alpha subunit (EC 1.2.4.1, 2.2.1.6, 4.1.1.1), encoded by gva:HMPREF0424_1043.
- Glucose-1-phosphate ⇌ D-glucose-6-phosphate in the cytosol. Phosphoglucomutase (EC 5.4.2.2, 5.4.2.5), encoded by gvg:HMPREF0421_20388 or scou:SCORR_v1c07590.
- D-glucose-6-phosphate ⇌ beta-D-Glucose 6-phosphate in the cytosol. Glucose-6-Phosphate Isomerase (EC 5.1.3.15, 5.3.1.9), encoded by gvh:HMPREF9231_0314 or sniv:SFSGTM_15350.
- beta-D-Glucose 6-phosphate ⇌ D-fructose-6-phosphate in the cytosol. Glucose-6-Phosphate Isomerase (EC 5.3.1.9), encoded by gvh:HMPREF9231_0314 or sniv:SFSGTM_15350.
- ATP + beta-D-Glucose ⇌ ADP + H+ + beta-D-Glucose 6-phosphate in the cytosol. Glucokinase (EC 2.7.1.1, 2.7.1.2), encoded by gvh:HMPREF9231_0053.
- 1,6-di-O-phosphonato-beta-D-fructofuranose ⇌ Glycerone-phosphate + Glyceraldehyde3-phosphate in the cytosol. 1,6-Diphosphofructose aldolase (EC 4.1.2.13), encoded by gva:HMPREF0424_0114.
- Glyceraldehyde3-phosphate ⇌ Glycerone-phosphate in the cytosol. Triosephosphate Isomerase (EC 5.3.1.1), encoded by gva:HMPREF0424_0907 or iis:EYM_07515.
- Ethanol + NAD ⇌ NADH + H+ + Acetaldehyde in the cytosol. ALCOHOL-DEHYDROG-RXN (EC 1.1.1.1, 1.1.1.71), encoded by gva:HMPREF0424_0254.
- 3-Phosphoglycerate ⇌ 2-Phospho-D-glycerate in the cytosol. 2-Phospho-D-glycerate 2,3-phosphomutase (EC 5.4.2.1, 5.4.2.11, 5.4.2.12), encoded by gvg:HMPREF0421_20538 or dei:C4375_07845 or bcho:BcFMB_06125 or nic:DSQ20_01035 or mib:UY43_C0001G0586.
- 2-Phospho-D-glycerate ⇌ H2O + Phosphoenolpyruvate in the cytosol. 14-3-2-protein (EC 4.2.1.11), encoded by gva:HMPREF0424_0662.
- H2O + Glucose-1-phosphate → Phosphate + ALPHA-D-GLUCOSE in the cytosol. Alpha-D-Glucose-1-Phosphate Phosphohydrolase (EC 3.1.3.10), encoded by gvh:HMPREF9231_1023.
- ATP + ALPHA-D-GLUCOSE ⇌ ADP + H+ + 6-O-phosphonato-alpha-D-glucopyranose in the cytosol. ATP:alpha-D-glucose 6-phosphotransferase (EC 2.7.1.1, 2.7.1.2), encoded by gvh:HMPREF9231_0053.
- 6-O-phosphonato-alpha-D-glucopyranose ⇌ 6-O-phosphonato-beta-D-fructofuranose in the cytosol. RXN-6182 (EC 5.3.1.9), encoded by gvh:HMPREF9231_0314 or sniv:SFSGTM_15350.

Subsystem: Glycolysis / Gluconeogenesis